L-leucine biosynthesis in Klebsiella pneumoniae subsp. pneumoniae HS11286

Class: Amino-acid biosynthesis. Proteins placed by automatic annotation (unreviewed entries).

Sub-pathway: L-leucine from 3-methyl-2-oxobutanoate
Step 1 of 4: 2-isopropylmalate synthase (EC 2.3.3.13). Genes: leuA (KPHS_07950, A0A0H3GJ80), leuA (KPHS_40910, A0A0H3H1U7)
  3-methyl-2-oxobutanoate + acetyl-CoA + H2O = (2S)-2-isopropylmalate + CoA + H(+) [RHEA:21524]
Step 2 of 4: 3-isopropylmalate dehydratase (EC 4.2.1.33). Genes: leuD (KPHS_07920, A0A0H3GI53), leuC (KPHS_07930, A0A0H3GMJ2)
  (2R,3S)-3-isopropylmalate = (2S)-2-isopropylmalate [RHEA:32287]
Step 3 of 4: 3-isopropylmalate dehydrogenase (EC 1.1.1.85). Genes: leuB (KPHS_07940, A0A0H3GN75)
  (2R,3S)-3-isopropylmalate + NAD(+) = 4-methyl-2-oxopentanoate + CO2 + NADH [RHEA:32271]
Step 4 of 4: branched-chain-amino-acid transaminase (EC 2.6.1.42). Genes: ilvE (KPHS_01160, A0A0H3GPS2)
  L-isoleucine + 2-oxoglutarate = (S)-3-methyl-2-oxopentanoate + L-glutamate [RHEA:24801]
  L-valine + 2-oxoglutarate = 3-methyl-2-oxobutanoate + L-glutamate [RHEA:24813]
  L-leucine + 2-oxoglutarate = 4-methyl-2-oxopentanoate + L-glutamate [RHEA:18321]
